Gut microbiome atlas model msp_0281: beta-Alanine metabolism
Organism: Catenibacterium sp. CAG:290 (metagenomic species pangenome msp_0281)
3 reactions.
The model file names no subsystems; reactions are grouped by the subsystem or pathway that their identifiers have in BiGG, VMH, KEGG or MetaCyc, so a group may be only a fragment of its pathway.

- L-Aspartate + H+ -> CO2 + beta-Alanine in the cytosol. L-Aspartate 1-carboxy-lyase (EC 4.1.1.11, 4.1.1.15), no gene assigned.
- H2O + NAD + 3-Aminopropanal -> NADH + 2 H+ + beta-Alanine in the cytosol. beta-Aminopropion aldehyde:NAD+ oxidoreductase (EC 1.2.1.3), no gene assigned.
- Acrylyl-CoA + FADH2 -> FAD + Propionyl-CoA in the cytosol. Propanoyl-CoA:(acceptor) 2,3-oxidoreductase (EC 1.3.99.3), no gene assigned.